Organism: Bathycoccus prasinos. Proteins placed by automatic annotation (unreviewed entries).

Sub-pathway: N-acetyl-alpha-D-glucosamine 1-phosphate from alpha-D-glucosamine 6-phosphate (route I)
Step 1 of 2: glucosamine-phosphate N-acetyltransferase (EC 2.3.1.4). Genes: Bathy06g00390 (K8F6Z0)
  D-glucosamine 6-phosphate + acetyl-CoA = N-acetyl-D-glucosamine 6-phosphate + CoA + H(+) [RHEA:10292]

Pathway: UDP-N-acetyl-alpha-D-glucosamine biosynthesis (nucleotide-sugar biosynthesis) in Bathycoccus prasinos.
